# Aminoacyl-tRNA biosynthesis - Streptomyces platensis
KEGG pathway spla00970
Organism: Streptomyces platensis (Prokaryotes > Bacteria > Actinomycetota > Streptomyces)
Projected from a reference pathway through KEGG orthologs, so not all of it need apply to this organism.
Only part of this genome's gene assignments is listed here.
Class: Genetic Information Processing > Translation

Reactions
- L-Tyrosine => L-Tyrosyl-tRNA(Tyr). ATP + L-Tyrosine + tRNA(Tyr) <=> AMP + Diphosphate + L-Tyrosyl-tRNA(Tyr) (R02918, EC 6.1.1.1). Catalysed by tyrosyl-tRNA synthetase: tyrS (CP981_09090).
- L-Alanine => L-Alanyl-tRNA. ATP + L-Alanine + tRNA(Ala) <=> AMP + Diphosphate + L-Alanyl-tRNA (R03038, EC 6.1.1.7). Catalysed by alanyl-tRNA synthetase: CP981_07150.
- L-Arginine => L-Arginyl-tRNA(Arg). ATP + L-Arginine + tRNA(Arg) <=> AMP + Diphosphate + L-Arginyl-tRNA(Arg) (R03646, EC 6.1.1.19). Catalysed by arginyl-tRNA synthetase: CP981_18110, CP981_26540.
- L-Asparaginyl-tRNA(Asn) => L-Aspartyl-tRNA(Asn). L-Asparaginyl-tRNA(Asn) + L-Glutamate + Orthophosphate + ADP <=> L-Aspartyl-tRNA(Asn) + L-Glutamine + ATP + H2O (R04212, EC 6.3.5.6). Catalysed by aspartyl-tRNA(Asn)/glutamyl-tRNA(Gln) amidotransferase subunit A: CP981_04455, CP981_14455, CP981_16640, gatA (CP981_27320); aspartyl-tRNA(Asn)/glutamyl-tRNA(Gln) amidotransferase subunit B: gatB (CP981_27330); aspartyl-tRNA(Asn)/glutamyl-tRNA(Gln) amidotransferase subunit C: gatC (CP981_27315).
- L-Cysteine => L-Cysteinyl-tRNA(Cys). ATP + L-Cysteine + tRNA(Cys) <=> AMP + Diphosphate + L-Cysteinyl-tRNA(Cys) (R03650, EC 6.1.1.16). Catalysed by cysteinyl-tRNA synthetase: CP981_22925.
- Glutaminyl-tRNA => L-Glutamyl-tRNA(Gln). Glutaminyl-tRNA + L-Glutamate + Orthophosphate + ADP <=> L-Glutamyl-tRNA(Gln) + L-Glutamine + ATP + H2O (R03905, EC 6.3.5.7). Catalysed by aspartyl-tRNA(Asn)/glutamyl-tRNA(Gln) amidotransferase subunit A: CP981_04455, CP981_14455, CP981_16640, gatA; aspartyl-tRNA(Asn)/glutamyl-tRNA(Gln) amidotransferase subunit B: gatB; aspartyl-tRNA(Asn)/glutamyl-tRNA(Gln) amidotransferase subunit C: gatC.
- Glycine => Glycyl-tRNA(Gly). ATP + Glycine + tRNA(Gly) <=> AMP + Diphosphate + Glycyl-tRNA(Gly) (R03654, EC 6.1.1.14). Catalysed by glycyl-tRNA synthetase: CP981_12900.
- L-Histidine => L-Histidyl-tRNA(His). ATP + L-Histidine + tRNA(His) <=> AMP + Diphosphate + L-Histidyl-tRNA(His) (R03655, EC 6.1.1.21). Catalysed by histidyl-tRNA synthetase: CP981_07190.
- L-Isoleucine => L-Isoleucyl-tRNA(Ile). ATP + L-Isoleucine + tRNA(Ile) <=> AMP + Diphosphate + L-Isoleucyl-tRNA(Ile) (R03656, EC 6.1.1.5). Catalysed by isoleucyl-tRNA synthetase: CP981_10285.
- L-Leucine => L-Leucyl-tRNA. ATP + L-Leucine + tRNA(Leu) <=> AMP + Diphosphate + L-Leucyl-tRNA (R03657, EC 6.1.1.4). Catalysed by leucyl-tRNA synthetase: CP981_13220.
- L-Lysine => L-Lysyl-tRNA. ATP + L-Lysine + tRNA(Lys) <=> AMP + Diphosphate + L-Lysyl-tRNA (R03658, EC 6.1.1.6). Catalysed by lysyl-tRNA synthetase, class I: CP981_18105; lysyl-tRNA synthetase, class II: CP981_10770, CP981_22040, lysX (CP981_33075).
- L-Methionine => L-Methionyl-tRNA. ATP + L-Methionine + tRNA(Met) <=> AMP + Diphosphate + L-Methionyl-tRNA (R03659, EC 6.1.1.10). Catalysed by methionyl-tRNA synthetase: CP981_19195.
- L-Methionyl-tRNA + 10-Formyltetrahydrofolate <=> Tetrahydrofolate + N-Formylmethionyl-tRNA (R03940, EC 2.1.2.9). Catalysed by methionyl-tRNA formyltransferase: CP981_07005.
- L-Phenylalanine => L-Phenylalanyl-tRNA(Phe). ATP + L-Phenylalanine + tRNA(Phe) <=> AMP + Diphosphate + L-Phenylalanyl-tRNA(Phe) (R03660, EC 6.1.1.20). Catalysed by phenylalanyl-tRNA synthetase alpha chain: CP981_07720; phenylalanyl-tRNA synthetase beta chain: CP981_07715.
- L-Proline => L-Prolyl-tRNA(Pro). ATP + L-Proline + tRNA(Pro) <=> AMP + Diphosphate + L-Prolyl-tRNA(Pro) (R03661, EC 6.1.1.15). Catalysed by prolyl-tRNA synthetase: CP981_28155.
- L-Serine => L-Seryl-tRNA(Ser). ATP + L-Serine + tRNA(Ser) <=> AMP + Diphosphate + L-Seryl-tRNA(Ser) (R03662, EC 6.1.1.11). Catalysed by seryl-tRNA synthetase: CP981_20115.
- L-Threonine => L-Threonyl-tRNA(Thr). ATP + L-Threonine + tRNA(Thr) <=> AMP + Diphosphate + L-Threonyl-tRNA(Thr) (R03663, EC 6.1.1.3). Catalysed by threonyl-tRNA synthetase: CP981_07315.
- L-Tryptophan => L-Tryptophanyl-tRNA(Trp). ATP + L-Tryptophan + tRNA(Trp) <=> AMP + Diphosphate + L-Tryptophanyl-tRNA(Trp) (R03664, EC 6.1.1.2). Catalysed by tryptophanyl-tRNA synthetase: trpS (CP981_22400), trpS (CP981_24165).
- L-Valine => L-Valyl-tRNA(Val). ATP + L-Valine + tRNA(Val) <=> AMP + Diphosphate + L-Valyl-tRNA(Val) (R03665, EC 6.1.1.9). Catalysed by valyl-tRNA synthetase: CP981_13405.
- L-Aspartate => L-Aspartyl-tRNA(Asp). tRNA(Asp) + L-Aspartate + ATP <=> L-Aspartyl-tRNA(Asp) + Diphosphate + AMP (R05577, EC 6.1.1.12). Catalysed by aspartyl-tRNA synthetase: aspS (CP981_19205).
- L-Glutamate => L-Glutamyl-tRNA(Glu). tRNA(Glu) + L-Glutamate + ATP <=> L-Glutamyl-tRNA(Glu) + Diphosphate + AMP (R05578, EC 6.1.1.17). Catalysed by glutamyl-tRNA synthetase: CP981_27600.
- L-Serine => L-Seryl-tRNA(Sec). ATP + L-Serine + tRNA(Sec) <=> AMP + Diphosphate + L-Seryl-tRNA(Sec) (R08218, EC 6.1.1.11). Catalysed by seryl-tRNA synthetase: CP981_20115.

Other genes on the map
- CP981_17595: tRNA-Tyr [K14236]
